Lysine biosynthesis in Mameliella alba KU6B

Genome GCF_011405015.1 (Alphaproteobacteria); 10 of 12 orthologous groups present.

- MetL1, Aspartate kinase (COG0527; EC 2.7.2.4): KU6B_RS10735 (WP_172429746.1, 477 aa)
- Asd, Aspartate-semialdehyde dehydrogenase (COG0136; EC 1.2.1.11): KU6B_RS24900 (WP_043140743.1, 340 aa)
- DapA, 4-hydroxy-tetrahydrodipicolinate synthase (COG0329; EC 4.3.3.7): KU6B_RS08150 (WP_172429473.1, 301 aa), KU6B_RS09300 (WP_043144358.1, 305 aa), KU6B_RS16310 (WP_172430305.1, 298 aa), KU6B_RS19200 (WP_252979294.1, 282 aa), KU6B_RS20745 (WP_172430720.1, 291 aa), KU6B_RS22370 (WP_172430875.1, 301 aa), KU6B_RS26760 (WP_172431549.1, 298 aa), KU6B_RS26875 (WP_172431556.1, 296 aa)
- DapD, Tetrahydrodipicolinate N-succinyltransferase (COG2171; EC 2.3.1.117): KU6B_RS24920 (WP_043140638.1, 275 aa)
- AbgB, N-acetyldiaminopimelate deacetylase (COG1473; EC 3.5.1.47): KU6B_RS05145 (WP_252979433.1, 512 aa), KU6B_RS05805 (WP_172429247.1, 471 aa), KU6B_RS09775 (WP_172429628.1, 388 aa), KU6B_RS09780 (WP_043143310.1, 388 aa), KU6B_RS10845 (WP_172429756.1, 385 aa), KU6B_RS10850 (WP_074620817.1, 387 aa), KU6B_RS19610 (WP_172430618.1, 380 aa)
- DapF, Diaminopimelate epimerase (COG0253; EC 5.1.1.7): KU6B_RS01935 (WP_172428844.1, 276 aa)
- LysA, Diaminopimelate decarboxylase (COG0019; EC 4.1.1.20): KU6B_RS00370 (WP_167645369.1, 421 aa), KU6B_RS08540 (WP_172429522.1, 373 aa), KU6B_RS20145 (WP_172430671.1, 387 aa)
- ARO8, 2-aminoadipate aminotransferase (COG1167; EC 2.6.1.39): KU6B_RS02100 (WP_172428869.1, 491 aa), KU6B_RS10560 (WP_172429723.1, 470 aa), KU6B_RS16055 (WP_172430277.1, 399 aa)
- LysX, LysW-2-aminoadipate ligase (COG0189; EC 6.3.2.43): KU6B_RS11750 (WP_043145202.1, 471 aa), KU6B_RS21750 (WP_172430820.1, 293 aa), KU6B_RS24080 (WP_172431082.1, 311 aa)
- Saccharopine reductase, EC 1.5.1.10 (COG1748): KU6B_RS03775 (WP_088669274.1, 376 aa)
Not found in this genome: DapB (COG0289), Lys2b (COG3320)
